MapMan bin: Protein translocation > chloroplast > inner envelope TIC translocation system > redox regulon complex > component Tic55
Species: Saccharum spontaneum
Database: MapMan bin assignment (PLAZA 5.0)
Identifier: 23.1.3.5.2
Parent bin: Protein translocation > chloroplast > inner envelope TIC translocation system > redox regulon complex

Genes assigned to this bin (4):
- Sspon.04G0001770-1A
- Sspon.04G0022050-1B
- Sspon.04G0022050-2C
- Sspon.04G0022050-3D
